EMBL GEMs Aliiroseovarius crassostreae CV919 312: Nitrogen metabolism
Organism: Aliiroseovarius crassostreae CV919 312
8 reactions and 13 genes.
The model file names no subsystems; reactions are grouped by the subsystem or pathway that their identifiers have in BiGG, VMH, KEGG or MetaCyc, so a group may be only a fragment of its pathway.

1. Allantoinase (ALLTN), EC 3.5.2.5
   Allantoin + H2O → Allantoate + H+  (cytosol)
   Genes: WP_055188877.1

2. Carbamate kinase (CBMKr), EC 2.7.2.2
   ATP + CO2 + Ammonium ⇌ ADP + Carbamoyl phosphate + 2 H+  (cytosol)
   Genes: WP_055191270.1

3. L-glutamate ferredoxin oxidoreductase (GLMS_syn), EC 1.4.7.1
   2-Oxoglutarate + L-Glutamine + 2 H+ + 2 Reduced ferredoxin → 2 L-Glutamate + 2 Oxidized ferredoxin  (cytosol)
   Genes: WP_055187294.1

4. GLYCL 2 (GLYCL_2), EC 2.1.2.10
   CO2 + 5,10-Methylenetetrahydrofolate + NADH + Ammonium → Glycine + NAD+ + 5,6,7,8-Tetrahydrofolate  (cytosol)
   Genes: WP_055191057.1 or WP_055192992.1 or WP_055192994.1

5. Carboxylic acid dissociation (H2CO3D)
   CO2 + H2O ⇌ Carbonic acid  (cytosol)
   Genes: WP_055187505.1

6. Nitrate reductase (Ubiquinol-8) (NO3R1bpp)
   Ubiquinol-8 [cytosol] + Nitrate [periplasm] → Ubiquinone-8 [cytosol] + H2O [periplasm] + Nitrite [periplasm]
   Genes: (WP_055189731.1 and WP_055189737.1 and WP_082392552.1) or (WP_055189731.1 and WP_055189733.1 and WP_055189735.1 and WP_055189737.1 and WP_082392552.1)

7. Nitrate reductase (Menaquinol-8) (periplasm) (NO3R2bpp), EC 1.7.99.4
   Menaquinol 8 [cytosol] + Nitrate [periplasm] → Menaquinone 8 [cytosol] + H2O [periplasm] + Nitrite [periplasm]
   Genes: WP_055189731.1 and WP_055189737.1 and WP_082392552.1

8. Ureidoglycolate hydrolase (UGLYCH), EC 3.5.3.19
   2 H+ + H2O + (-)-Ureidoglycolate → CO2 + Glyoxylate + 2 Ammonium  (cytosol)
   Genes: WP_055188875.1